One subsystem of Gemmobacter-aquarius (paromita98/RECONSTRUCTION-OF-GENOME-SCALE-METABOLIC-MODEL), a genome-scale metabolic model of Paragemmobacter aquarius: 8 reactions and 5 genes.

1. Glycolate:NADP+ oxidoreductase, EC 1.1.1.26
   NADP + Glycolate ⇌ H+ + Glyoxalate + NADPH  (cytosol)
   Genes: NZ_CP028918_1_2861311_2860328
   KEGG R00465; MetaNetX MNXR100332

2. acetyl-CoA:glyoxylate C-acetyltransferase (thioester-hydrolysing, carboxymethyl-forming), EC 2.3.3.9, 4.1.3.2
   H2O + Glyoxalate + Acetyl-CoA → H+ + CoA + L-Malate  (cytosol)
   Genes: NZ_CP028918_1_1478944_1476809
   KEGG R00472; MetaNetX MNXR101347

3. Glycolate:NAD+ oxidoreductase, EC 1.1.1.26
   NAD + Glycolate → H+ + Glyoxalate + NADH  (cytosol)
   Genes: NZ_CP028918_1_2861311_2860328
   KEGG R00717; MetaNetX MNXR100331

4. D-Glycerate:NAD+ 2-oxidoreductase, EC 1.1.1.26
   NAD + Glycerate ⇌ H+ + NADH + Hydroxypyruvate  (cytosol)
   KEGG R01388; MetaNetX MNXR100325

5. L-Arabinono-1,4-lactone lactonohydrolase, EC 3.1.1.15
   H2O + L-Arabinono-1,4-lactone ⇌ H+ + L-Arabinonate  (cytosol)
   KEGG R02526; MetaNetX MNXR107564

6. L-Arabinonate hydro-lyase, EC 4.2.1.25
   L-Arabinonate → H2O + 2-Dehydro-3-deoxy-L-pentonate  (cytosol)
   Genes: NZ_CP028918_1_1086073_1087899 or NZ_CP028918_1_2882467_2884197 or NZ_CP028918_1_565396_563747
   KEGG R02522; MetaNetX MNXR107563

7. 2-dehydro-3-deoxy-L-pentonate glycolaldehyde-lyase (pyruvate-forming), EC 4.1.2.28
   2-Dehydro-3-deoxy-L-pentonate ⇌ Pyruvate + Glycolaldehyde  (cytosol)
   KEGG R01784; MetaNetX MNXR107169

8. 2-Dehydro-3-deoxy-D-fuconate glycolaldehyde, EC 4.1.2.18
   2-Dehydro-3-deoxy-D-fuconate ⇌ Pyruvate + D-Lactaldehyde  (cytosol)
   KEGG R03081; MetaNetX MNXR107937

Genes: NZ_CP028918_1_2861311_2860328, NZ_CP028918_1_1478944_1476809, NZ_CP028918_1_1086073_1087899, NZ_CP028918_1_2882467_2884197, NZ_CP028918_1_565396_563747

Subsystem: L-arabinose degradation IV